Drug metabolism - other enzymes - Mustela nigripes (black-footed ferret)
KEGG pathway mnp00983
Organism: Mustela nigripes (black-footed ferret) (Eukaryotes > Animals > Mammals > Carnivora)
Projected from a reference pathway through KEGG orthologs, so not all of it need apply to this organism.
Class: Metabolism > Xenobiotics biodegradation and metabolism

Reactions
Capecitabine (JAN/USP/INN) => 5'-Deoxy-5-fluorocytidine. Capecitabine + H2O <=> 5'-Deoxy-5-fluorocytidine + 1-Pentanol + CO2 (R08220, EC 3.1.1.1). Catalysed by carboxylesterase 1: CES1 (132004884).
5'-Deoxy-5-fluorocytidine => Doxifluridine (JP19/INN). 5'-Deoxy-5-fluorocytidine + H2O <=> 5'-Deoxy-5-fluorouridine + Ammonia (R08221, EC 3.5.4.5). Catalysed by cytidine deaminase: CDA (132001697).
Fluorouracil (JP19/USP/INN) => 5,6-Dihydro-5-fluorouracil. 5-FU + NADPH + H+ <=> 5,6-Dihydro-5-fluorouracil + NADP+ (R08226, EC 1.3.1.2). Catalysed by dihydropyrimidine dehydrogenase (NADP+): DPYD (132001171).
5,6-Dihydro-5-fluorouracil => alpha-Fluoro-beta-ureidopropionic acid. 5,6-Dihydro-5-fluorouracil + H2O <=> alpha-Fluoro-beta-ureidopropionic acid (R08227, EC 3.5.2.2). Catalysed by dihydropyrimidinase: DPYS (132014228).
alpha-Fluoro-beta-ureidopropionic acid => alpha-Fluoro-beta-alanine. alpha-Fluoro-beta-ureidopropionic acid + H2O <=> alpha-Fluoro-beta-alanine + CO2 + Ammonia (R08228, EC 3.5.1.6). Catalysed by beta-ureidopropionase: UPB1 (132023373).
Fluorouracil (JP19/USP/INN) <=> 5-Fluorouridine. 5-FU + alpha-D-Ribose 1-phosphate <=> 5-Fluorouridine + Orthophosphate (R08229, EC 2.4.2.3). Catalysed by uridine phosphorylase: UPP1 (132016094).
5-Fluorouridine => 5-Fluorouridine monophosphate. 5-Fluorouridine + ATP <=> 5-Fluorouridine monophosphate + ADP (R08232, EC 2.7.1.48). Catalysed by uridine kinase: UCKL1 (132022130), UCK1 (132024315), UCK2 (132025730).
5-Fluorouridine monophosphate => 5-Fluorouridine diphosphate. ATP + 5-Fluorouridine monophosphate <=> ADP + 5-Fluorouridine diphosphate (R11891, EC 2.7.4.14). Catalysed by UMP-CMP kinase: CMPK1 (132000834).
5-Fluorouridine diphosphate => 5-Fluorodeoxyuridine diphosphate. 5-Fluorodeoxyuridine diphosphate + Thioredoxin disulfide + H2O <=> 5-Fluorouridine diphosphate + Thioredoxin (R11893, EC 1.17.4.1). Catalysed by ribonucleoside-diphosphate reductase subunit M1: RRM1 (132023624); ribonucleoside-diphosphate reductase subunit M2: RRM2B (132014214), RRM2 (132021132).
5-Fluorodeoxyuridine diphosphate => 5-Fluorodeoxyuridine triphosphate. ATP + 5-Fluorodeoxyuridine diphosphate <=> ADP + 5-Fluorodeoxyuridine triphosphate (R11895, EC 2.7.4.6). Catalysed by nucleoside-diphosphate kinase: 132003219, 132003399, 132005112, 132009326, NME6 (132011277), 132015273, NME7 (132025323), NME3 (132027044), NME4 (132027095).
5-Fluorodeoxyuridine triphosphate => 5-Fluorodeoxyuridine monophosphate. 5-Fluorodeoxyuridine triphosphate + H2O <=> 5-Fluorodeoxyuridine monophosphate + Diphosphate (R11896, EC 3.6.1.23). Catalysed by dUTP diphosphatase: DUT (131999733).
5-Fluorodeoxyuridine monophosphate => 5-Fluorodeoxyuridine diphosphate. ATP + 5-Fluorodeoxyuridine monophosphate <=> ADP + 5-Fluorodeoxyuridine diphosphate (R11892, EC 2.7.4.14). Catalysed by UMP-CMP kinase: CMPK1.
5-Fluorouridine diphosphate => 5-Fluorouridine triphosphate. ATP + 5-Fluorouridine diphosphate <=> ADP + 5-Fluorouridine triphosphate (R11894, EC 2.7.4.6). Catalysed by nucleoside-diphosphate kinase: 132003219, 132003399, 132005112, 132009326, NME6, 132015273, NME7, NME3, NME4.
Floxuridine (USP/INN) => 5-Fluorodeoxyuridine monophosphate. 5-Fluorodeoxyuridine + ATP <=> 5-Fluorodeoxyuridine monophosphate + ADP (R08233, EC 2.7.1.21). Catalysed by thymidine kinase: TK1 (132003755), TK2 (132005014).
Fluorouracil (JP19/USP/INN) => 5-Fluorouridine monophosphate. 5-FU + 5-Phospho-alpha-D-ribose 1-diphosphate <=> 5-Fluorouridine monophosphate + Diphosphate (R08231, EC 2.4.2.10). Catalysed by uridine monophosphate synthetase: 132006726, UMPS (132011873).
Mercaptopurine (INN) => 6-Thiourate. 6-Mercaptopurine + 2 H2O + 2 Oxygen <=> 6-Thiourate + 2 Hydrogen peroxide (R08235, EC 1.17.3.2). Catalysed by xanthine dehydrogenase/oxidase: XDH (132021261).
Mercaptopurine (INN) => 6-Methylmercaptopurine. 6-Mercaptopurine + S-Adenosyl-L-methionine <=> 6-Methylmercaptopurine + S-Adenosyl-L-homocysteine (R08236, EC 2.1.1.67). Catalysed by thiopurine S-methyltransferase: TPMT (132017630).
6-Methylmercaptopurine => 6-Methylthiopurine 5'-monophosphate ribonucleotide. 6-Methylmercaptopurine + 5-Phospho-alpha-D-ribose 1-diphosphate <=> 6-Methylthiopurine 5'-monophosphate ribonucleotide + Diphosphate (R08238, EC 2.4.2.8). Catalysed by hypoxanthine phosphoribosyltransferase: HPRT1 (132007320), 132024421.
Mercaptopurine (INN) => 6-Thioinosine-5'-monophosphate. 6-Mercaptopurine + 5-Phospho-alpha-D-ribose 1-diphosphate <=> 6-Thioinosine-5'-monophosphate + Diphosphate (R08237, EC 2.4.2.8). Catalysed by hypoxanthine phosphoribosyltransferase: HPRT1, 132024421.
6-Thioinosine-5'-monophosphate => 6-Methylthiopurine 5'-monophosphate ribonucleotide. 6-Thioinosine-5'-monophosphate + S-Adenosyl-L-methionine <=> 6-Methylthiopurine 5'-monophosphate ribonucleotide + S-Adenosyl-L-homocysteine (R08239, EC 2.1.1.67). Catalysed by thiopurine S-methyltransferase: TPMT.
6-Thioinosine-5'-monophosphate => 6-Thioxanthine 5'-monophosphate. 6-Thioinosine-5'-monophosphate + NAD+ + H2O <=> 6-Thioxanthine 5'-monophosphate + NADH + H+ (R08240, EC 1.1.1.205). Catalysed by IMP dehydrogenase: IMPDH2 (132011304), IMPDH1 (132015733).
6-Thioxanthine 5'-monophosphate => 6-Thioguanosine monophosphate. 6-Thioxanthine 5'-monophosphate + ATP + L-Glutamine + H2O <=> 6-Thioguanosine monophosphate + AMP + Diphosphate + L-Glutamate (R08244, EC 6.3.5.2). Catalysed by GMP synthase (glutamine-hydrolysing): GMPS (132012107).
6-Thioguanosine monophosphate => 6-Methylthioguanosine monophosphate. 6-Thioguanosine monophosphate + S-Adenosyl-L-methionine <=> 6-Methylthioguanosine monophosphate + S-Adenosyl-L-homocysteine (R08246, EC 2.1.1.67). Catalysed by thiopurine S-methyltransferase: TPMT.
6-Mercaptopurine ribonucleoside triphosphate => 6-Thioinosine-5'-monophosphate. 6-Mercaptopurine ribonucleoside triphosphate + H2O <=> 6-Thioinosine-5'-monophosphate + Diphosphate (R08243, EC 3.6.1.66). Catalysed by XTP/dITP diphosphohydrolase: ITPA (132008115), 132021772.
Tioguanine (INN) => 6-Thioguanosine monophosphate. Thioguanine + 5-Phospho-alpha-D-ribose 1-diphosphate <=> 6-Thioguanosine monophosphate + Diphosphate (R08245, EC 2.4.2.8). Catalysed by hypoxanthine phosphoribosyltransferase: HPRT1, 132024421.
Isoniazid (JP19/USP/INN) => N-Acetylisoniazid. Acetyl-CoA + Isoniazid <=> CoA + N-Acetylisoniazid (R08248, EC 2.3.1.5). Catalysed by arylamine N-acetyltransferase: 132006506.
N-Acetylisoniazid => Isonicotinic acid + Acetylhydrazine. N-Acetylisoniazid + H2O <=> Acetylhydrazine + Isonicotinic acid (R08249, EC 3.1.1.1). Catalysed by carboxylesterase 1: CES1.
Acetylhydrazine => N,N'-Diacetylhydrazine. Acetyl-CoA + Acetylhydrazine <=> CoA + N,N'-Diacetylhydrazine (R08250, EC 2.3.1.5). Catalysed by arylamine N-acetyltransferase: 132006506.
Hydrazine => Acetylhydrazine. Acetyl-CoA + Hydrazine <=> CoA + Acetylhydrazine (R11902, EC 2.3.1.5). Catalysed by arylamine N-acetyltransferase: 132006506.
Acetylhydrazine => Hepatotoxins. Acetylhydrazine + NADPH + H+ + Oxygen <=> Hepatotoxins + NADP+ + H2O (R11904, EC 1.14.14.-). Catalysed by cytochrome P450 family 2 subfamily E1: 132016915.
Hepatotoxins => R-S-Glutathione. Hepatotoxins + Glutathione <=> R-S-Glutathione (R11905, EC 2.5.1.18). Catalysed by glutathione S-transferase: GSTM3 (132000623), 132001265, 132001266, 132008732, MGST2 (132014776), 132016759, GSTO1 (132016760), 132017968, 132017970, 132018624, 132018625, MGST1 (132020622), 132023380, GSTT2B (132023382), 132023861, 132023862, 132023863, MGST3 (132025733); glutathione S-transferase P: 132017791, 132017797.
Isoniazid (JP19/USP/INN) => Hydrazine + Isonicotinic acid. Isoniazid + H2O <=> Isonicotinic acid + Hydrazine (R08251, EC 3.1.1.1). Catalysed by carboxylesterase 1: CES1.
Irinotecan (INN) => SN-38. Irinotecan + H2O <=> SN-38 + 1,4'-Bipiperidine-1'-carboxylic acid (R08255, EC 3.1.1.1). Catalysed by carboxylesterase 1: CES1.
SN-38 => SN38 glucuronide. SN-38 + UDP-glucuronate <=> SN38 glucuronide + UDP (R08259, EC 2.4.1.17). Catalysed by glucuronosyltransferase: 132006809, 132006819, 132006824, 132013660.
SN38 glucuronide => SN-38. SN38 glucuronide + H2O <=> SN-38 + D-Glucuronate (R08260, EC 3.2.1.31). Catalysed by beta-glucuronidase: GUSB (132026662).
NPC => SN-38. NPC + H2O <=> SN-38 + 4-Amino-1-piperidinecarboxylic acid (R08258, EC 3.1.1.1). Catalysed by carboxylesterase 1: CES1.
Isoniazid (JP19/USP/INN) => Isonicotinoyl radical. Isoniazid + Hydrogen peroxide <=> Isonicotinoyl radical + Diimine + 2 H2O (R11906, EC 1.11.2.2). Catalysed by myeloperoxidase: MPO (132003622).
